Inositol phosphate metabolism in Alistipes onderdonkii ERR2230093
Subsystem of AGORA2 Alistipes onderdonkii ERR2230093, a genome-scale metabolic model of Alistipes onderdonkii ERR2230093, version 2.01. It holds 4 reactions and 3 genes.

1. Myo-Inositol 1-Phosphatase, EC 3.1.3.25
   H2O + 1D-myo-inositol 1-phosphate(2-) => myo-inositol + phosphate  (cytosol)
   Genes: ERR2230093.contigs.RAST.CDS.1258

2. inositol 2 dehydrogenase, EC 1.1.1.18
   myo-inositol + NAD+ => 2-Inosose + H+ + NADH  (cytosol)
   Genes: ERR2230093.contigs.RAST.CDS.2802 or ERR2230093.contigs.RAST.CDS.2800

3. Myo-Inositol 3-Phosphatase, EC 3.1.3.25
   H2O + 1D-myo-inositol 3-phosphate(2-) => myo-inositol + phosphate  (cytosol)
   Genes: ERR2230093.contigs.RAST.CDS.1258

4. Myo-Inositol 4-Phosphatase, EC 3.1.3.25
   H2O + 1D-myo-inositol 4-phosphate(2-) => myo-inositol + phosphate  (cytosol)
   Genes: ERR2230093.contigs.RAST.CDS.1258

Genes: ERR2230093.contigs.RAST.CDS.2802, ERR2230093.contigs.RAST.CDS.2800, ERR2230093.contigs.RAST.CDS.1258